Coenzyme A biosynthesis in Gordonia iterans

Class: Cofactor biosynthesis. Proteins placed by automatic annotation (unreviewed entries).

Sub-pathway: CoA from (R)-pantothenate
Step 1 of 5: pantothenate kinase (EC 2.7.1.33). Genes: coaX (C6V83_03765, A0A2S0KD11), coaA (C6V83_06175, A0A2S0KE17)
  (R)-pantothenate + ATP = (R)-4'-phosphopantothenate + ADP + H(+) [RHEA:16373]
Step 3 of 5: phosphopantothenoylcysteine decarboxylase (EC 4.1.1.36); phosphopantothenate--cysteine ligase (CTP) (EC 6.3.2.5). Genes: coaBC (C6V83_10355, A0A2S0KFZ2)
  N-[(R)-4-phosphopantothenoyl]-L-cysteine + H(+) = (R)-4'-phosphopantetheine + CO2 [RHEA:16793]
  (R)-4'-phosphopantothenate + L-cysteine + CTP = N-[(R)-4-phosphopantothenoyl]-L-cysteine + CMP + diphosphate + H(+) [RHEA:19397]
Step 4 of 5: pantetheine-phosphate adenylyltransferase (EC 2.7.7.3). Genes: coaD (C6V83_08830, A0A2S0KKB1)
  (R)-4'-phosphopantetheine + ATP + H(+) = 3'-dephospho-CoA + diphosphate [RHEA:19801]
Step 5 of 5: dephospho-CoA kinase (EC 2.7.1.24). Genes: coaE (C6V83_12310, A0A2S0KGX6)
  3'-dephospho-CoA + ATP = ADP + CoA + H(+) [RHEA:18245]
